# Cytoskeleton organisation > actin and tubulin folding > Prefoldin co-chaperone complex > component PFD1

Organism: Glycine max
Source: MapMan bin assignment (PLAZA 5.0)

Genes assigned to this bin (2):
- LOC100306096 (putative prefoldin subunit)
- LOC100499735 (uncharacterized LOC100499735)

Identifier: 20.3.2.1
Parent bin: Cytoskeleton organisation > actin and tubulin folding > Prefoldin co-chaperone complex
